MapMan bin: Vesicle trafficking > post-Golgi trafficking > target membrane fusion > membrane fusion complexes > Qc-type SNARE components > SYP5-group component
Species: Fragaria vesca
Database: MapMan bin assignment (PLAZA 5.0)
Identifier: 22.3.5.1.4.1
Parent bin: Vesicle trafficking > post-Golgi trafficking > target membrane fusion > membrane fusion complexes > Qc-type SNARE components

Genes assigned to this bin (1):
- FvH4_3g23630
